A KEGG organism pathway
Organism: Plasmodium gaboni (Eukaryotes > Protists > Alveolates > Apicomplexans)
Derived from the reference map by orthology, which does not show that the pathway is active here.
Only part of this genome's gene assignments is listed here.

## Genes
  PGSY75_0630300: putative DNA polymerase epsilon, catalytic subunit a [K02324; EC 2.7.7.7]
  PGSY75_1234300: putative DNA polymerase epsilon subunit b [K02325; EC 2.7.7.7]
  PGSY75_1017000: DNA polymerase delta catalytic subunit [K02327; EC 2.7.7.7]
  PGSY75_0308000: DNA polymerase delta subunit 2 [K02328]
  PGSY75_1129500: putative A/G-specific adenine glycosylase [K03575; EC 3.2.2.31]
  PGSY75_1415000: uracil-DNA glycosylase [K03648; EC 3.2.2.27]
  PGSY75_1467100: putative DNA-3-methyladenine glycosylase [K03652; EC 3.2.2.21]
  PGSY75_0408500: flap endonuclease-1 [K04799; EC 3.1.-.-]
  PGSY75_0021500: proliferating cell nuclear antigen [K04802]
  PGSY75_1226600: proliferating cell nuclear antigen [K04802]
  PGSY75_1363200: bifunctional polynucleotide phosphatase/kinase [K08073; EC 3.1.3.32, 2.7.1.78]
  PGSY75_1304100: DNA ligase I [K10747; EC 6.5.1.1, 6.5.1.6, 6.5.1.7]
  PGSY75_0219600: replication factor C subunit 1 [K10754]
  PGSY75_0218000: replication factor C subunit 2/4 [K10755]
  PGSY75_1241700: replication factor C subunit 2/4 [K10755]
  PGSY75_1111100: replication factor C subunit 3/5 [K10756]
  PGSY75_1463200: replication factor C subunit 3/5 [K10756]
  PGSY75_1332600: putative apurinic/apyrimidinic endonuclease Apn1 [K10771; EC 3.1.11.2]
  PGSY75_0614800: endonuclease III-like protein [K10773; EC 3.2.2.-, 4.2.99.18]

Name of this pathway: Base excision repair - Plasmodium gaboni
KEGG pathway pgab03410
Class: Genetic Information Processing > Replication and repair
